Propanoate degradation in Aquipseudomonas alcaligenes NBRC 14159

Class: Organic acid metabolism. Proteins placed by automatic annotation (unreviewed entries).

Member: aconitate hydratase (EC 4.2.1.3); 2-methylisocitrate dehydratase (EC 4.2.1.99). Genes: acnB (PA6_006_02030, U3AV58)
  citrate = D-threo-isocitrate [RHEA:10336]
  (2S,3R)-3-hydroxybutane-1,2,3-tricarboxylate = 2-methyl-cis-aconitate + H2O [RHEA:17941]
Member: methylisocitrate lyase (EC 4.1.3.30). Genes: prpB (PA6_007_01450, U3AVR2)
  (2S,3R)-3-hydroxybutane-1,2,3-tricarboxylate = pyruvate + succinate [RHEA:16809]
